One subsystem of EMBL GEMs Sporolactobacillus nakayamae ATCC 700379, a genome-scale metabolic model of Sporolactobacillus nakayamae ATCC 700379: 6 reactions and 6 genes.
The model file names no subsystems; reactions are grouped by the subsystem or pathway that their identifiers have in BiGG, VMH, KEGG or MetaCyc, so a group may be only a fragment of its pathway.

1. Fatty acid biosynthesis (n-C10:0)
   Acetoacetyl-ACP + 11 H+ + 3 Malonyl-[acyl-carrier protein] + 8 NADPH => 3 Acyl carrier protein + 3 CO2 + Decanoyl-ACP (n-C10:0ACP) + 4 H2O + 8 NADP+  (cytosol)

2. Fatty acid biosynthesis (n-C12:0)
   Decanoyl-ACP (n-C10:0ACP) + 3 H+ + Malonyl-[acyl-carrier protein] + 2 NADPH => Acyl carrier protein + CO2 + Dodecanoyl-ACP (n-C12:0ACP) + H2O + 2 NADP+  (cytosol)

3. Fatty acid biosynthesis (n-C20:0)
   3 H+ + Malonyl-[acyl-carrier protein] + 2 NADPH + Octadecanoyl-ACP (n-C18:0ACP) => Acyl carrier protein + CO2 + H2O + 2 NADP+ + Eicosanoyl-ACP (n-C20:0)  (cytosol)

4. B-ketoacyl synthetase (octadecanoate), EC 2.3.1.41
   Acetyl-CoA + 23 H+ + 8 Malonyl-CoA + 16 NADPH => 8 CO2 + 9 CoA + 7 H2O + 16 NADP+ + Octadecanoate (n-C18:0)  (cytosol)
   Genes: WP_093669610.1 and WP_093669612.1 and WP_093672330.1 and WP_093673275.1 and WP_093673356.1 and WP_093674208.1

5. B-ketoacyl synthetase (n-C18:1)
   Acetyl-CoA + 22 H+ + 8 Malonyl-CoA + 15 NADPH => 8 CO2 + 9 CoA + 7 H2O + 15 NADP+ + Octadecenoate (n-C18:1)  (cytosol)
   Genes: WP_093669610.1 and WP_093669612.1 and WP_093672330.1 and WP_093673275.1 and WP_093673356.1 and WP_093674208.1

6. B-ketoacyl synthetase (n-C16:1)
   Acetyl-CoA + 19 H+ + 7 Malonyl-CoA + 13 NADPH => 7 CO2 + 8 CoA + 6 H2O + Hexadecenoate (n-C16:1) + 13 NADP+  (cytosol)
   Genes: WP_093669610.1 and WP_093669612.1 and WP_093672330.1 and WP_093673275.1 and WP_093673356.1 and WP_093674208.1

Subsystem: Fatty acid synthesis